A KEGG organism pathway
Organism: Hymenobacter tibetensis (Prokaryotes > Bacteria > Bacteroidota > Hymenobacter)
The steps and any description are KEGG's general ones. This genome's genes are matched to them by orthology.

Reactions
* 3-Oxo-OPC8-CoA => OPC6-CoA. OPC6-CoA + Acetyl-CoA <=> CoA + 3-Oxo-OPC8-CoA (R07891, EC 2.3.1.16). Catalysed by acetyl-CoA acyltransferase: MTX78_02520.
* 3-Oxo-OPC6-CoA => OPC4-CoA. OPC4-CoA + Acetyl-CoA <=> CoA + 3-Oxo-OPC6-CoA (R07895, EC 2.3.1.16). Catalysed by acetyl-CoA acyltransferase: MTX78_02520.
* 3-Oxo-OPC4-CoA => (+)-7-Isojasmonic acid CoA. (+)-7-Isojasmonic acid CoA + Acetyl-CoA <=> CoA + 3-Oxo-OPC4-CoA (R07899, EC 2.3.1.16). Catalysed by acetyl-CoA acyltransferase: MTX78_02520.

The pathway described above: alpha-Linolenic acid metabolism - Hymenobacter tibetensis
KEGG pathway htb00592
Class: Metabolism > Lipid metabolism
